One subsystem of Oribacterium_sp._NK2B42_[OrispNK2B42_FD]-draft (thh32/MiMiC2), a genome-scale metabolic model of Oribacterium sp. NK2B42: 30 reactions and 3 genes.

reaction | equation | compartment | EC | gene rule | PMID
(S)-3-Hydroxyhexadecanoyl-CoA:NAD+ oxidoreductase | NAD + (S)-3-Hydroxyhexadecanoyl-CoA <-> H+ + NADH + 3-Oxopalmitoyl-CoA | cytosol | 1.1.1.35 | scaffold00002_26389_27306 | -
myristoyl-CoA:acetylCoA C-myristoyltransferase | Acetyl-CoA + Myristoyl-CoA <-> CoA + 3-Oxopalmitoyl-CoA | cytosol | 2.3.1.16 | scaffold00035_1655_468 | -
(S)-3-Hydroxydodecanoyl-CoA:NAD+ oxidoreductase | NAD + (S)-3-Hydroxydodecanoyl-CoA <-> H+ + NADH + 3-Oxododecanoyl-CoA | cytosol | 1.1.1.35 | scaffold00002_26389_27306 | -
Decanoyl-CoA:acetyl-CoA C-acyltransferase | Acetyl-CoA + Decanoyl-CoA <-> CoA + 3-Oxododecanoyl-CoA | cytosol | 2.3.1.16 | scaffold00035_1655_468 | -
(S)-Hydroxydecanoyl-CoA:NAD+ oxidoreductase | NAD + (S)-Hydroxydecanoyl-CoA <-> H+ + NADH + 3-Oxodecanoyl-CoA | cytosol | 1.1.1.35 | scaffold00002_26389_27306 | -
Octanoyl-CoA:acetyl-CoA C-acyltransferase | Acetyl-CoA + Octanoyl-CoA <-> CoA + 3-Oxodecanoyl-CoA | cytosol | 2.3.1.16 | scaffold00035_1655_468 | -
(S)-Hydroxyoctanoyl-CoA:NAD+ oxidoreductase | NAD + (S)-Hydroxyoctanoyl-CoA <-> H+ + NADH + 3-Oxooctanoyl-CoA | cytosol | 1.1.1.35 | scaffold00002_26389_27306 | -
Hexanoyl-CoA:acetyl-CoA C-acyltransferase | Acetyl-CoA + Hexanoyl-CoA <-> CoA + 3-Oxooctanoyl-CoA | cytosol | 2.3.1.16 | scaffold00035_1655_468 | -
(S)-Hydroxyhexanoyl-CoA:NAD+ oxidoreductase | NAD + (S)-Hydroxyhexanoyl-CoA <-> H+ + NADH + 3-Oxohexanoyl-CoA | cytosol | 1.1.1.35 | scaffold00002_26389_27306 | -
butanoyl-CoA:acetyl-CoA C-butanoyltransferase | Acetyl-CoA + Butyryl-CoA <-> CoA + 3-Oxohexanoyl-CoA | cytosol | 2.3.1.16 | scaffold00035_1655_498 | -
acetyl-CoA C-acyltransferase, putative / 3-ketoacyl-CoA thiolase, putative | CoA + 3alpha,7alpha-Dihydroxy-5beta-24-oxocholestanoyl-CoA -> Propionyl-CoA + Chenodeoxyglycocholoyl-CoA | cytosol | 2.3.1.16 | scaffold00035_1655_468 | -
acetyl-CoA:propanoyl-CoA 2-C-acetyltransferase | Acetyl-CoA + Propionyl-CoA <-> CoA + 2-Methylacetoacetyl-CoA | cytosol | 2.3.1.16 | scaffold00035_1655_468 | -
rxn03796 | CoA + Benzoyl acetyl-CoA <-> H+ + Acetyl-CoA + Benzoyl-CoA | cytosol | 2.3.1.16 | scaffold00035_1655_468 | -
Acyl-CoA:acetyl-CoA C-acyltransferase | Acetyl-CoA + Acyl-CoA <-> CoA + 3-Oxoacyl-CoA | cytosol | 2.3.1.16 | scaffold00035_1655_468 | -
(3S)-3-Hydroxyacyl-CoA:NAD+ oxidoreductase | NAD + (S)-3-Hydroxyacyl-CoA <-> H+ + NADH + 3-Oxoacyl-CoA | cytosol | 1.1.1.35 | scaffold00002_26389_27306 | -
Lauroyl-CoA:acetyl-CoA C-acyltransferase | Acetyl-CoA + Lauroyl-CoA <-> CoA + 3-Oxotetradecanoyl-CoA | cytosol | 2.3.1.16 | scaffold00035_1655_468 | -
(S)-3-Hydroxytetradecanoyl-CoA:NAD+ oxidoreductase | H+ + NADH + 3-Oxotetradecanoyl-CoA -> NAD + (S)-3-Hydroxytetradecanoyl-CoA | cytosol | 1.1.1.35 | scaffold00002_26389_27306 | -
rxn07681 | Acetyl-CoA + OPC6-CoA <-> CoA + 3-Oxo-OPC8-CoA | cytosol | 2.3.1.16 | scaffold00035_1655_468 | -
rxn07680 | NAD + 3-Hydroxy-OPC8-CoA <-> H+ + NADH + 3-Oxo-OPC8-CoA | cytosol | 1.1.1.35 | scaffold00002_26389_27306 | -
rxn07685 | Acetyl-CoA + OPC4-CoA <-> CoA + 3-Oxo-OPC6-CoA | cytosol | 2.3.1.16 | scaffold00035_1655_468 | -
rxn07684 | NAD + 3-Hydroxy-OPC6-CoA <-> H+ + NADH + 3-Oxo-OPC6-CoA | cytosol | 1.1.1.35 | scaffold00002_26389_27306 | -
rxn07689 | Acetyl-CoA + (+)-7-Isojasmonic acid CoA <-> CoA + 3-Oxo-OPC4-CoA | cytosol | 2.3.1.16 | scaffold00035_1655_468 | -
rxn07688 | NAD + 3-Hydroxy-OPC4-CoA <-> H+ + NADH + 3-Oxo-OPC4-CoA | cytosol | 1.1.1.35 | scaffold00002_26389_27306 | -
rxn07727 | Acetyl-CoA + (4Z,7Z,10Z,13Z,16Z,19Z)-Docosahexaenoyl-CoA <-> CoA + (6Z,9Z,12Z,15Z,18Z,21Z)-3-Oxotetracosahexa-6,9,12,15,18,21-enoyl-CoA | cytosol | 2.3.1.16 | scaffold00035_1655_468 | -
rxn07726 | NAD + (6Z,9Z,12Z,15Z,18Z,21Z)-3-Hydroxytetracosahexa-6,9,12,15,18,21- enoyl-CoA <-> H+ + NADH + (6Z,9Z,12Z,15Z,18Z,21Z)-3-Oxotetracosahexa-6,9,12,15,18,21-enoyl-CoA | cytosol | 1.1.1.35, 1.1.1.211 | scaffold00002_26389_27306 | -
rxn07743 | Acetyl-CoA + (4Z,7Z,10Z,13Z,16Z)-Docosapentaenoyl-CoA <-> CoA + (6Z,9Z,12Z,15Z,18Z)-3-Oxotetracosapenta-6,9,12,15,18-enoyl-CoA | cytosol | 2.3.1.16 | scaffold00035_1655_468 | -
rxn07742 | NAD + (6Z,9Z,12Z,15Z,18Z)-3-Hydroxytetracosapenta-6,9,12,15,18-enoyl-CoA <-> H+ + NADH + (6Z,9Z,12Z,15Z,18Z)-3-Oxotetracosapenta-6,9,12,15,18-enoyl-CoA | cytosol | 1.1.1.35, 1.1.1.211 | scaffold00002_26389_27306 | -
7-methyl-3-oxo-6-octenoyl-CoA:acetyl-CoA C-acyltransferase | CoA + 7-Methyl-3-oxo-6-octenoyl-CoA <-> Acetyl-CoA + 5-Methylhex-4-enoyl-CoA | cytosol | 2.3.1.16 | scaffold00035_1655_468 | -
3-methylcrotonyl-CoA:acetyl-CoA C-acyltransferase | CoA + 5-Methyl-3-oxo-4-hexenoyl-CoA <-> H+ + Acetyl-CoA + Dimethylacryloyl-CoA | cytosol | 2.3.1.16 | scaffold00035_1655_468 | -
3-ketoacyl-CoA thiolase | CoA + 3-Oxostearoyl-CoA -> H+ + Acetyl-CoA + Palmitoyl-CoA | cytosol | 2.3.1.16 | scaffold00035_1655_468 | -

Genes: scaffold00035_1655_468, scaffold00035_1655_498, scaffold00002_26389_27306

Subsystem: (8E,10E)-dodeca-8,10-dienol biosynthesis